Pathway: Platinum drug resistance - Vicugna pacos (alpaca)
KEGG pathway vpc01524
Organism: Vicugna pacos (alpaca) (Eukaryotes > Animals > Mammals > Artiodactyla)
The steps and any description are KEGG's general ones. This genome's genes are matched to them by orthology.
Class: Human Diseases > Drug resistance: antineoplastic

Platinum-based drugs cisplatin, carboplatin and oxaliplatin are widely used in the therapy of solid malignancies, including testicular, ovarian, head and neck, colorectal, bladder and lung cancers. The mechanism of action of Platinum-based drugs involves covalent binding to purine DNA bases, which primarily leads to cellular apoptosis. Their clinical success is, however, limited due to severe side effects and intrinsic or acquired resistance to the treatment. Platinum resistance could arise from decreased drug influx, increased drug efflux, intracellular detoxification by glutathione, etc., decreased binding (e.g., due to high intracellular pH), increased DNA repair, decreased mismatch repair, defective apoptosis, and altered oncogene expression.

## Interactions and regulation (reference wiring, genes placed by orthology)
* Key: -> activation, -| inhibition, => induced expression, =| repressed expression, --- binding, -+- dissociation, ..> indirect effect, -/- lost interaction, ... state change.
* FASLG -> FAS
* CASP8 -> CASP3; BID
* CASP8 -> TP53 (phosphorylation)
* TP53 => FAS; BAX; BAK1; PMAIP1; BBC3 (missing interaction)
* MDM2 -| TP53
* ERBB2 -> PIK3CD group (PIK3CD, PIK3CB, PIK3CA, PIK3R1, PIK3R3, PIK3R2)
* ERBB2 -> MAPK1/MAPK3 (indirect effect)
* PIK3CD group -> PDPK1
* PDPK1 -> AKT1/AKT3/AKT2
* AKT1/AKT3/AKT2 -> CDKN1A (phosphorylation)
* AKT1/AKT3/AKT2 -| BAD; CASP9 (phosphorylation)
* AKT1/AKT3/AKT2 -> BIRC2 group (BIRC2, BIRC3, XIAP, BIRC5) (indirect effect)
* BIRC2 group -| CASP3; CASP9
* CASP9 -> CASP3
* CDKN1A -| CASP3; MAP3K5
* BAD -| BCL2L1; BCL2
* BCL2 -| BAX; BAK1
* BCL2L1 -| BAX; BAK1
* MAPK1/MAPK3 -| BAD (phosphorylation)
* CYCS/102534683 [CYC] --- APAF1
* the complex of APAF1 + CYCS/102534683 [CYC] -> CASP9
* PMAIP1 -| BCL2L1; BCL2
* BBC3 -| BCL2L1; BCL2

## Genes
* 102525826: glutathione S-transferase theta-1 isoform X2 [K00799; EC 2.5.1.18]
* 102526214: glutathione S-transferase theta-4 isoform X2 [K00799; EC 2.5.1.18]
* 102526650: glutathione S-transferase Mu 4 isoform X1 [K00799; EC 2.5.1.18]
* 102527093: glutathione S-transferase Mu 1-like [K00799; EC 2.5.1.18]
* 102527515: glutathione S-transferase Mu 1 isoform X2 [K00799; EC 2.5.1.18]
* GSTA4 (102527773): glutathione S-transferase A4 [K00799; EC 2.5.1.18]
* 102527951: glutathione S-transferase Mu 3 [K00799; EC 2.5.1.18]
* 102528032: glutathione S-transferase alpha-4-like [K00799; EC 2.5.1.18]
* 102531210: glutathione S-transferase Mu 1-like isoform X1 [K00799; EC 2.5.1.18]
* 102532740: glutathione S-transferase omega-2 isoform X1 [K00799; EC 2.5.1.18]
* GSTO1 (102533152): glutathione S-transferase omega-1 [K00799; EC 2.5.1.18]
* 102533256: glutathione S-transferase alpha M14 [K00799; EC 2.5.1.18]
* MGST2 (102538301): microsomal glutathione S-transferase 2 [K00799; EC 2.5.1.18]
* MGST3 (102541395): microsomal glutathione S-transferase 3 [K00799; EC 2.5.1.18]
* MGST1 (102541787): microsomal glutathione S-transferase 1 [K00799; EC 2.5.1.18]
* 107034286: glutathione S-transferase-like [K00799; EC 2.5.1.18]
* 116277920: glutathione S-transferase A1 isoform X1 [K00799; EC 2.5.1.18]
* PIK3CD (102524821): phosphatidylinositol 4,5-bisphosphate 3-kinase catalytic subunit delta isoform [K00922; EC 2.7.1.153]
* PIK3CB (102540289): phosphatidylinositol 4,5-bisphosphate 3-kinase catalytic subunit beta isoform [K00922; EC 2.7.1.153]
* PIK3CA (102543068): phosphatidylinositol 4,5-bisphosphate 3-kinase catalytic subunit alpha isoform [K00922; EC 2.7.1.153]
* APAF1 (102538116): apoptotic protease-activating factor 1 isoform X3 [K02084]
* BAD (102538813): bcl2-associated agonist of cell death isoform X2 [K02158]
* BAX (102543566): apoptosis regulator BAX isoform X1 [K02159]
* BCL2 (102538080): apoptosis regulator Bcl-2 [K02161]
* CASP3 (102541258): caspase-3 [K02187; EC 3.4.22.56]
* REV3L (102537640): DNA polymerase zeta catalytic subunit isoform X1 [K02350; EC 2.7.7.7]
* PIK3R1 (102532395): phosphatidylinositol 3-kinase regulatory subunit alpha isoform X1 [K02649]
* PIK3R3 (102536225): phosphoinositide-3-kinase regulatory subunit alpha/beta/delta [K02649]
* PIK3R2 (102536302): phosphatidylinositol 3-kinase regulatory subunit beta [K02649]
* TOP2B (102542381): DNA topoisomerase 2-beta [K03164; EC 5.6.2.2]
* TOP2A (102545414): DNA topoisomerase 2-alpha [K03164; EC 5.6.2.2]
* POLH (102541448): DNA polymerase eta isoform X1 [K03509; EC 2.7.7.7]
* MAPK1 (102528720): mitogen-activated protein kinase 1 [K04371; EC 2.7.11.24]
* MAPK3 (102536713): mitogen-activated protein kinase 3 [K04371; EC 2.7.11.24]
* FASLG (102536116): tumor necrosis factor ligand superfamily member 6 [K04389]
* FAS (102535267): tumor necrosis factor receptor superfamily member 6 isoform X1 [K04390]
* CASP8 (102542071): caspase-8 [K04398; EC 3.4.22.61]
* CASP9 (116282869): caspase-9-like [K04399; EC 3.4.22.62]
* MAP3K5 (102544996): mitogen-activated protein kinase kinase kinase 5 isoform X1 [K04426; EC 2.7.11.25]
* TP53 (102530959): cellular tumor antigen p53 [K04451]
* AKT1 (102526860): RAC-alpha serine/threonine-protein kinase isoform X1 [K04456; EC 2.7.11.1]
* AKT3 (102542031): RAC-gamma serine/threonine-protein kinase isoform X1 [K04456; EC 2.7.11.1]
* AKT2 (102546009): RAC-beta serine/threonine-protein kinase isoform X1 [K04456; EC 2.7.11.1]
* BCL2L1 (102530957): bcl-2-like protein 1 isoform X1 [K04570]
* XIAP (102540218): E3 ubiquitin-protein ligase XIAP isoform X2 [K04725; EC 2.3.2.27]
* BID (102537080): BH3-interacting domain death agonist isoform X1 [K04726]
* ERBB2 (102539783): LOW QUALITY PROTEIN: receptor tyrosine-protein kinase erbB-2 [K05083; EC 2.7.10.1]
* ABCC2 (102535675): ATP-binding cassette, subfamily C (CFTR/MRP), member 2 [K05666]
* PDPK1 (102528174): 3-phosphoinositide-dependent protein kinase 1 isoform X1 [K06276; EC 2.7.11.1]
* CDKN1A (102538980): cyclin-dependent kinase inhibitor 1 isoform X2 [K06625]
* MDM2 (102536736): E3 ubiquitin-protein ligase Mdm2 isoform X1 [K06643; EC 2.3.2.27]
* BIRC5 (102543682): baculoviral IAP repeat-containing protein 5 [K08731]
* MLH1 (102535714): DNA mismatch repair protein Mlh1 isoform X2 [K08734]
* MSH2 (102530680): DNA mismatch repair protein Msh2 [K08735]
* MSH3 (102544446): DNA mismatch repair protein Msh3 isoform X3 [K08736]
* MSH6 (102529462): DNA mismatch repair protein Msh6 [K08737]
* 102534683: cytochrome c, testis-specific [K08738]
* CYCS (102535382): cytochrome c [K08738]
* PMAIP1 (102545461): phorbol-12-myristate-13-acetate-induced protein 1 [K10131]
* BBC3 (102535421): Bcl-2-binding component 3 [K10132]
* BRCA1 (102532151): breast cancer type 1 susceptibility protein isoform X1 [K10605; EC 2.3.2.27]
* XPA (102529663): DNA repair protein complementing XP-A cells [K10847]
* ERCC1 (102541137): DNA excision repair protein ERCC-1 isoform X2 [K10849]
* BAK1 (102528494): bcl-2 homologous antagonist/killer isoform X1 [K14021]
* SLC31A1 (102543572): solute carrier family 31 (copper transporter), member 1 [K14686]
* BIRC2 (102530205): baculoviral IAP repeat-containing protein 2 [K16060]
* BIRC3 (102539995): baculoviral IAP repeat-containing protein 3 [K16060]
* ATP7A (102528425): copper-transporting ATPase 1 [K17686; EC 7.2.2.8]
* ATP7B (102544967): copper-transporting ATPase 2 isoform X1 [K17686; EC 7.2.2.8]
* GSTP1 (102537998): glutathione S-transferase P [K23790; EC 2.5.1.18]
* 102538267: glutathione S-transferase P [K23790; EC 2.5.1.18]
* 102541613: glutathione S-transferase P-like [K23790; EC 2.5.1.18]
